# Steroid biosynthesis - Gadus morhua (Atlantic cod)
KEGG pathway gmh00100
Organism: Gadus morhua (Atlantic cod) (Eukaryotes > Animals > Fishes > other Teleostei)
Genes are placed on KEGG's reference pathway by orthology. The organism may not use every step.
Class: Metabolism > Lipid metabolism

Cholesterol biosynthesis, FPP => cholesterol (module M00101, complete in this genome):
1. trans,trans-Farnesyl diphosphate => Presqualene diphosphate. 2 trans,trans-Farnesyl diphosphate <=> Diphosphate + Presqualene diphosphate (R00702, EC 2.5.1.21). Catalysed by farnesyl-diphosphate farnesyltransferase: fdft1 (115534017).
2. Presqualene diphosphate => Squalene. Presqualene diphosphate + NADPH + H+ <=> Diphosphate + Squalene + NADP+ (R02872, EC 2.5.1.21). Catalysed by farnesyl-diphosphate farnesyltransferase: fdft1.
3. Squalene => (S)-2,3-Epoxysqualene. Squalene + Oxygen + [Reduced NADPH---hemoprotein reductase] <=> (S)-2,3-Epoxysqualene + [Oxidized NADPH---hemoprotein reductase] + H2O (R02874, EC 1.14.14.17). Catalysed by squalene monooxygenase: sqlea (115553782).
4. (S)-2,3-Epoxysqualene <=> Lanosterol (R03199, EC 5.4.99.7). Catalysed by lanosterol synthase: 115533198.
5. Lanosterol => 4,4-Dimethyl-5alpha-cholesta-8,14,24-trien-3beta-ol. Lanosterol + 3 [Reduced NADPH---hemoprotein reductase] + 3 Oxygen <=> 4,4-Dimethyl-5alpha-cholesta-8,14,24-trien-3beta-ol + Formate + 3 [Oxidized NADPH---hemoprotein reductase] + 4 H2O (R05640, EC 1.14.14.154). Catalysed by sterol 14alpha-demethylase: cyp51a1 (115536308).
6. 4,4-Dimethyl-5alpha-cholesta-8,14,24-trien-3beta-ol => 14-Demethyllanosterol. 14-Demethyllanosterol + NADP+ <=> 4,4-Dimethyl-5alpha-cholesta-8,14,24-trien-3beta-ol + NADPH + H+ (R05639, EC 1.3.1.70). Catalysed by Delta14-sterol reductase: tm7sf2 (115547393); Delta14-sterol reductase (lamin-B receptor): lbr (115538256).
7. 14-Demethyllanosterol => 4alpha-Methylzymosterol-4-carboxylate. 14-Demethyllanosterol + 6 Ferrocytochrome b5 + 3 Oxygen + 6 H+ <=> 4alpha-Methylzymosterol-4-carboxylate + 6 Ferricytochrome b5 + 4 H2O (R07509, EC 1.14.18.9). Catalysed by methylsterol monooxygenase: msmo1 (115540965).
8. 4alpha-Methylzymosterol-4-carboxylate => 3-Keto-4-methylzymosterol. 4alpha-Methylzymosterol-4-carboxylate + NADP+ <=> 3-Keto-4-methylzymosterol + NADPH + H+ + CO2 (R07494, EC 1.1.1.170). Catalysed by sterol-4alpha-carboxylate 3-dehydrogenase (decarboxylating): nsdhl (115551831).
9. 3-Keto-4-methylzymosterol => 4alpha-Methylzymosterol. 3-Keto-4-methylzymosterol + NADPH + H+ <=> 4alpha-Methylzymosterol + NADP+ (R07495, EC 1.1.1.270). Catalysed by 17beta-estradiol 17-dehydrogenase / 3beta-hydroxysteroid 3-dehydrogenase: hsd17b7 (115555654).
10. 4alpha-Methylzymosterol => 4alpha-Carboxy-5alpha-cholesta-8,24-dien-3beta-ol. 4alpha-Methylzymosterol + 6 Ferrocytochrome b5 + 3 Oxygen + 6 H+ <=> 4alpha-Carboxy-5alpha-cholesta-8,24-dien-3beta-ol + 6 Ferricytochrome b5 + 4 H2O (R12403, EC 1.14.18.9). Catalysed by methylsterol monooxygenase: msmo1.
11. 4alpha-Carboxy-5alpha-cholesta-8,24-dien-3beta-ol => Zymosterone. 4alpha-Carboxy-5alpha-cholesta-8,24-dien-3beta-ol + NADP+ <=> Zymosterone + NADPH + H+ + CO2 (R12404, EC 1.1.1.170). Catalysed by sterol-4alpha-carboxylate 3-dehydrogenase (decarboxylating): nsdhl.
12. Zymosterone => Zymosterol. Zymosterone + NADPH + H+ <=> Zymosterol + NADP+ (R12405, EC 1.1.1.270). Catalysed by 17beta-estradiol 17-dehydrogenase / 3beta-hydroxysteroid 3-dehydrogenase: hsd17b7.
13. Zymosterol <=> 5alpha-Cholest-8-en-3beta-ol. Zymosterol + NADPH + H+ <=> 5alpha-Cholest-8-en-3beta-ol + NADP+ (R07498, EC 1.3.1.72). Catalysed by Delta24-sterol reductase: dhcr24 (115555023).
14. 5alpha-Cholest-8-en-3beta-ol => Lathosterol. Lathosterol <=> 5alpha-Cholest-8-en-3beta-ol (R03353, EC 5.3.3.5). Catalysed by cholestenol Delta-isomerase: ebp (115534553).
15. Lathosterol => 7-Dehydrocholesterol. Lathosterol + 2 Ferrocytochrome b5 + Oxygen + 2 H+ <=> 7-Dehydrocholesterol + 2 Ferricytochrome b5 + 2 H2O (R07215, EC 1.14.19.20). Catalysed by Delta7-sterol 5-desaturase: sc5d (115547758), 115551301.
16. 7-Dehydrocholesterol => Cholesterol. Cholesterol + NAD+ <=> 7-Dehydrocholesterol + NADH + H+ (R01451, EC 1.3.1.21). Catalysed by 7-dehydrocholesterol reductase: dhcr7 (115558900). Alternatively: Cholesterol + NADP+ <=> 7-Dehydrocholesterol + NADPH + H+ (R01456, EC 1.3.1.21). Catalysed by 7-dehydrocholesterol reductase: dhcr7.

Cholecalciferol biosynthesis (module M00103, complete in this genome):
1. 7-Dehydrocholesterol => Vitamin D3. 7-Dehydrocholesterol + hn <=> Vitamin D3 (R03311). Non-enzymatic.
2. Vitamin D3 => Calcidiol. Calcidiol + [Oxidized NADPH---hemoprotein reductase] + H2O <=> Vitamin D3 + [Reduced NADPH---hemoprotein reductase] + Oxygen (R03611, EC 1.14.14.24). Catalysed by vitamin D 25-hydroxylase: cyp2r1 (115558955).
3. Calcidiol => Calcitriol. Calcidiol + 2 Reduced adrenal ferredoxin + 2 H+ + Oxygen <=> Calcitriol + Oxidized adrenal ferredoxin + H2O (R03610, EC 1.14.15.18). Catalysed by calcidiol 1-monooxygenase (25-hydroxyvitamin D3 1alpha-hydroxylase): cyp27b1 (115556734).

Further reactions:
- Obtusifoliol => 4alpha-Methyl-5alpha-ergosta-8,14,24(28)-trien-3beta-ol. Obtusifoliol + 3 [Reduced NADPH---hemoprotein reductase] + 3 Oxygen <=> 4alpha-Methyl-5alpha-ergosta-8,14,24(28)-trien-3beta-ol + Formate + 3 [Oxidized NADPH---hemoprotein reductase] + 4 H2O (R05731, EC 1.14.14.154). Catalysed by sterol 14alpha-demethylase: cyp51a1.
- 4alpha-Methyl-5alpha-ergosta-8,14,24(28)-trien-3beta-ol => 4alpha-Methylfecosterol. 4alpha-Methyl-5alpha-ergosta-8,14,24(28)-trien-3beta-ol + NADPH + H+ <=> 4alpha-Methylfecosterol + NADP+ (R07483, EC 1.3.1.70). Catalysed by Delta14-sterol reductase: tm7sf2.
- 4alpha-Methylfecosterol <=> 24-Methylenelophenol (R07484, EC 5.3.3.5). Catalysed by cholestenol Delta-isomerase: ebp.
- Delta7-Avenasterol => 5-Dehydroavenasterol. Delta7-Avenasterol + 2 Ferrocytochrome b5 + Oxygen + 2 H+ <=> 5-Dehydroavenasterol + 2 Ferricytochrome b5 + 2 H2O (R07486, EC 1.14.19.20). Catalysed by Delta7-sterol 5-desaturase: sc5d, 115551301.
- 5-Dehydroavenasterol <=> Isofucosterol (R07487, EC 1.3.1.21). Catalysed by 7-dehydrocholesterol reductase: dhcr7.
- Isofucosterol => beta-Sitosterol. Isofucosterol + NADPH + H+ <=> beta-Sitosterol + NADP+ (R07488, EC 1.3.1.-). Catalysed by Delta24-sterol reductase: dhcr24.
- Episterol => 5-Dehydroepisterol. Episterol + 2 Ferrocytochrome b5 + Oxygen + 2 H+ <=> 5-Dehydroepisterol + 2 Ferricytochrome b5 + 2 H2O (R07491, EC 1.14.19.20). Catalysed by Delta7-sterol 5-desaturase: sc5d, 115551301.
- 5-Dehydroepisterol <=> 24-Methylenecholesterol (R07492, EC 1.3.1.21). Catalysed by 7-dehydrocholesterol reductase: dhcr7.
- 24-Methylenecholesterol => Campesterol. 24-Methylenecholesterol + NADPH + H+ <=> Campesterol + NADP+ (R07493, EC 1.3.1.-). Catalysed by Delta24-sterol reductase: dhcr24.
- Episterol => 5,7,24(28)-Ergostatrienol. Episterol + 2 Ferrocytochrome b5 + Oxygen + 2 H+ <=> 5,7,24(28)-Ergostatrienol + 2 Ferricytochrome b5 + 2 H2O (R07505). Catalysed by Delta7-sterol 5-desaturase: sc5d, 115551301.
- 24-Methylenecholesterol => 24-epi-Campesterol. 24-Methylenecholesterol + NADPH + H+ <=> 24-epi-Campesterol + NADP+ (R11096, EC 1.3.1.-). Catalysed by Delta24-sterol reductase: dhcr24.
- Lanosterol <=> 24,25-Dihydrolanosterol. Lanosterol + NADPH + H+ <=> 24,25-Dihydrolanosterol + NADP+ (R03689, EC 1.3.1.72). Catalysed by Delta24-sterol reductase: dhcr24.
- Lanosterol => 4,4-Dimethyl-5alpha-cholesta-8,14,24-trien-3beta-ol. Lanosterol + 6 Reduced ferredoxin + 6 H+ + 3 Oxygen <=> 4,4-Dimethyl-5alpha-cholesta-8,14,24-trien-3beta-ol + Formate + 6 Oxidized ferredoxin + 4 H2O (R12323, EC 1.14.15.36). Catalysed by sterol 14alpha-demethylase: cyp51a1.
- 14-Demethyllanosterol <=> 4,4-Dimethyl-5alpha-cholesta-8-en-3beta-ol. 14-Demethyllanosterol + NADPH + H+ <=> 4,4-Dimethyl-5alpha-cholesta-8-en-3beta-ol + NADP+ (R07499, EC 1.3.1.72). Catalysed by Delta24-sterol reductase: dhcr24.
- Zymosterol <=> 5alpha-Cholesta-7,24-dien-3beta-ol (R04804, EC 5.3.3.5). Catalysed by cholestenol Delta-isomerase: ebp.
- 7-Dehydrodesmosterol <=> 7-Dehydrocholesterol. 7-Dehydrodesmosterol + NADPH + H+ <=> 7-Dehydrocholesterol + NADP+ (R07507, EC 1.3.1.72). Catalysed by Delta24-sterol reductase: dhcr24.
- Lathosterol <=> 5alpha-Cholesta-7,24-dien-3beta-ol. Lathosterol + NADP+ <=> 5alpha-Cholesta-7,24-dien-3beta-ol + NADPH + H+ (R05703, EC 1.3.1.72). Catalysed by Delta24-sterol reductase: dhcr24.
- Cholesterol <=> Desmosterol. Cholesterol + NADP+ <=> Desmosterol + H+ + NADPH (R01457, EC 1.3.1.72). Catalysed by Delta24-sterol reductase: dhcr24.
- Cholesterol <=> Cholesterol ester. Acyl-CoA + Cholesterol <=> CoA + Cholesterol ester (R01461, EC 2.3.1.26). Catalysed by sterol O-acyltransferase: soat1 (115555114), soat2 (115557510).
- Cholesterol ester => Cholesterol. Cholesterol ester + H2O <=> Cholesterol + Fatty acid (R01462, EC 3.1.1.13). Catalysed by lysosomal acid lipase/cholesteryl ester hydrolase: lipf (115530937); bile salt-stimulated lipase: 115532524.
- Calcidiol => Secalciferol. Calcidiol + 2 Reduced adrenal ferredoxin + 2 H+ + Oxygen <=> Secalciferol + 2 Oxidized adrenal ferredoxin + H2O (R09516, EC 1.14.15.16). Catalysed by vitamin D3 24-hydroxylase: cyp24a1 (115557630).
- Calcitriol => Calcitetrol. Calcitriol + 2 Reduced adrenal ferredoxin + 2 H+ + Oxygen <=> Calcitetrol + 2 Oxidized adrenal ferredoxin + H2O (R09515, EC 1.14.15.16). Catalysed by vitamin D3 24-hydroxylase: cyp24a1.

Modules complete in this genome:
- Cholecalciferol biosynthesis (M00103)
- Cholesterol biosynthesis, FPP => cholesterol (M00101)
